Pathway: alpha-Linolenic acid metabolism - Pseudomonas savastanoi pv. phaseolicola 1448A
KEGG pathway psp00592
Organism: Pseudomonas savastanoi pv. phaseolicola 1448A (Prokaryotes > Bacteria > other Gammaproteobacteria > Pseudomonas)
The steps and any description are KEGG's general ones. This genome's genes are matched to them by orthology.
Class: Metabolism > Lipid metabolism

## Reactions
* 3-Oxo-OPC8-CoA => OPC6-CoA. OPC6-CoA + Acetyl-CoA <=> CoA + 3-Oxo-OPC8-CoA (R07891, EC 2.3.1.16). Catalysed by acetyl-CoA acyltransferase: fadA (PSPPH_3209).
* 3-Oxo-OPC6-CoA => OPC4-CoA. OPC4-CoA + Acetyl-CoA <=> CoA + 3-Oxo-OPC6-CoA (R07895, EC 2.3.1.16). Catalysed by acetyl-CoA acyltransferase: fadA.
* 3-Oxo-OPC4-CoA => (+)-7-Isojasmonic acid CoA. (+)-7-Isojasmonic acid CoA + Acetyl-CoA <=> CoA + 3-Oxo-OPC4-CoA (R07899, EC 2.3.1.16). Catalysed by acetyl-CoA acyltransferase: fadA.
